Polypeptide chain elongation in Micromonospora violae

Class: Protein biosynthesis. Proteins placed by automatic annotation (unreviewed entries).

Other members. Genes: efp (EV382_0864, A0A4Q7UEC5)
